MapMan bin: Lipid metabolism > lipid trafficking > acyl-CoA-binding protein activities > acyl-CoA-binding protein (ACBP4/5)
Species: Manihot esculenta
Database: MapMan bin assignment (MapMan store resource 540)
Identifier: 5.7.1.2
Parent bin: Lipid metabolism > lipid trafficking > acyl-CoA-binding protein activities

Genes assigned to this bin (2):
- LOC110621131 (acyl-CoA-binding domain-containing protein 4)
- LOC110622987 (acyl-CoA-binding domain-containing protein 4)
